One subsystem of EMBL GEMs Frankia discariae BCU110501, a genome-scale metabolic model of Frankia discariae BCU110501: 4 reactions and 1 gene.
The model file names no subsystems; reactions are grouped by the subsystem or pathway that their identifiers have in BiGG, VMH, KEGG or MetaCyc, so a group may be only a fragment of its pathway.

1. DCMP deaminase, EC 3.5.4.12
   DCMP + H+ + H2O ⇌ DUMP + Ammonium  (cytosol)

2. DCTP deaminase, EC 3.5.4.13
   CTP + H+ + H2O → Ammonium + UTP  (cytosol)
   Genes: WP_018506211.1

3. Pyrimidine-nucleoside phosphorylase (cytosine), EC 2.4.2.2
   Cytosine + Alpha-D-Ribose 1-phosphate → Cytidine + Phosphate  (cytosol)

4. Uridine kinase (ITP:Uridine), EC 2.7.1.48
   ITP + Uridine → H+ + IDP + UMP  (cytosol)

Subsystem: Pyrimidine metabolism